Cholesterol biosynthesis in Stercorarius parasiticus

Class: Steroid biosynthesis. Proteins placed by automatic annotation (unreviewed entries).

Member: 7-dehydrocholesterol reductase (EC 1.3.1.21). Genes: Dhcr7 (STEPAR_R13082, A0A7K9FPV3)
  cholesterol + NADP(+) = 7-dehydrocholesterol + NADPH + H(+) [RHEA:23984]
  7-dehydrodesmosterol + NADPH + H(+) = desmosterol + NADP(+) [RHEA:46740]
Member: Delta(14)-sterol reductase (EC 1.3.1.70). Genes: Lbr (STEPAR_R01787, A0A7K9FL68)
  4,4-dimethyl-8,14-cholestadien-3beta-ol + NADPH + H(+) = 4,4-dimethyl-5alpha-cholest-8-en-3beta-ol + NADP(+) [RHEA:46812]
  5alpha-cholest-8,14-dien-3beta-ol + NADPH + H(+) = 5alpha-cholest-8-en-3beta-ol + NADP(+) [RHEA:46456]
  4,4-dimethyl-5alpha-cholesta-8,24-dien-3beta-ol + NADP(+) = 4,4-dimethyl-5alpha-cholesta-8,14,24-trien-3beta-ol + NADPH + H(+) [RHEA:18561]
